Organism: Dianthus caryophyllus
Source: CarnationCyc enzyme list, placed on PMN pathways by enzyme name (computationally predicted pathway/genome database)

Steps:
1. sulfite + dioxygen + H2O => hydrogen peroxide + sulfate (EC 1.8.3.1)
   enzyme: sulfite oxidase, encoded by DCA37133, DCA57184

Genes (2): DCA37133, DCA57184

This is the pathway sulfite oxidation IV

Identifier: PWY-5326
Pathway class: Sulfite Oxidation
Evidence in the reference record: computational

Summary (from the reference record of this pathway):
General background: Sulfite is generated endogenously by the metabolism of sulfur-containing amino acids such as methionine and cysteine. In addition, sulfite is formed from sulfur dioxide, an environmental pollutant, and is provided exogenously, either as a constituent of certain fruits, or as a preservative in dried fruits, vegetables and wine [PMID 8586770] [PMID 16407262]. Sulfite in excess will cause damage to the organism, by breaking disulfide bridges (sulfitolysis), forming metabolic inhibitors such as hydroxysulfonates and interfere with the availability of essential cations required for nutrition. About the pathway: Sulfite oxidation is different in plants and animals. In vertebrates the role of sulfite oxidation lays in the detoxification of sulfite derived from the decomposition of sulfur-containing amino acids. Plants assimilate sulfur by reducing sulfate via sulfite to sulfide to form cysteine. One major point is the different location of sulfite oxidase (SO). The enzyme is found in vertebrates in the mitochondria whereas the plant SO has been localized to the peroxisome [PMID 15653809]. Sulfite oxidation constitutes a converse pathway to sulfate assimilation which has been found in chloroplasts. Therefore, peroxisomal sulfite detoxification solves the problem of having two counteracting pathways in the same cell compartment [PMID 16307306]. In contrast to its animal counterpart SO lacks the heme domain, hence being the only known Mo enzyme that possesses no other redox-active centers [PMID 11598126]. It has been demonstrated that the reaction catalyzed by sulfite oxidase involves the conversion of molecular oxygen into hydrogen peroxide [PMID 16407262]. While sulfite produced during the process of sulfate assimilation is fast converted into sulfide, SO has been discussed to serve as 'safety valve' to detoxify increased levels of sulfite [PMID 16307306] which would be harmful to plants. Under such conditions (high sulfite concentration) the catalase in the peroxisomes is inhibited and excess hydrogen peroxide adds sulfite oxidizing capacities in a non-enzymatically way, hence both enzymatic and non-enzymatic steps are involved in the sulfite oxidation in plants [PMID 16407262].
